EMBL GEMs Methylocapsa aurea KYG T: genome-scale metabolic model of Methylocapsa aurea KYG T
Built automatically with CarveMe from the RefSeq genome (Machado et al. 2018, PMID 30192979).

The model has 1512 reactions, 1126 metabolites and 689 genes. Metabolites by compartment: cytosol 798, periplasm 182, extracellular space 146.
The model file names no subsystems; reactions are grouped by the subsystem or pathway that their identifiers have in BiGG, VMH, KEGG or MetaCyc, so a group may be only a fragment of its pathway.

Subsystems (reactions, genes):
- Exchange and demand reactions: 146, 0
- Cofactor and Prosthetic Group Biosynthesis: 133, 113
- Transport, Inner Membrane: 129, 43
- Cell Envelope Biosynthesis: 124, 48
- Glycerophospholipid metabolism: 116, 17
- Transport, Outer Membrane Porin: 79, 4
- Nucleotide Salvage Pathway: 60, 36
- Alternate Carbon Metabolism: 58, 48
- Membrane Lipid Metabolism: 57, 26
- Transport: 42, 36
- Inorganic Ion Transport and Metabolism: 39, 37
- Arginine and proline metabolism: 28, 25
- Transport, extracellular: 26, 9
- Glycolysis / Gluconeogenesis: 23, 26
- Purine and Pyrimidine Biosynthesis: 20, 22
- Tyrosine, Tryptophan, and Phenylalanine Metabolism: 19, 23
- Methionine Metabolism: 17, 16
- Valine, leucine, and isoleucine metabolism: 16, 12
- Murein Recycling: 15, 15
- Folate Metabolism: 15, 9
- Transport, Outer Membrane: 14, 10
- PHAs Metabolism: 14, 1
- Threonine and Lysine Metabolism: 13, 14
- Oxidative Phosphorylation: 13, 14
- Pentose phosphate pathway: 13, 12
- Murein Biosynthesis: 12, 9
- Lysine metabolism: 11, 4
- Cysteine Metabolism: 11, 26
- Histidine metabolism: 11, 13
- Pyruvate metabolism: 10, 8
- Citric Acid Cycle: 10, 12
- Reactions with no subsystem: 10, 9
- Glycine and Serine Metabolism: 9, 13
- Membrane Metabolism: 9, 0
- Phosphate and sulfur: 8, 2
- 4 hydroxyphenylacetate catabolism: 7, 3
- Amino Acid Metabolism: 7, 4
- Vitamins and Cofactor Biosynthesis: 7, 5
- Anaplerotic Reactions: 7, 10
- Energy Metabolism: 6, 5
- Nitrogen metabolism: 6, 12
- Amino acids and related molecules: 6, 4
- Tyrosine metabolism: 5, 5
- Alanine and Aspartate Metabolism: 5, 7
- Carbohydrates and related molecules: 5, 2
- Fatty Acid Metabolism: 5, 2
- Aromatic Compounds Degradation, B Ketoadipate pathway: 4, 2
- Nucleotides: 4, 3
- Sulfur metabolism: 4, 5
- Methylglyoxal Metabolism: 4, 3
- Glycine, serine, alanine, and threonine metabolism: 4, 4
- NAD Metabolism: 4, 3
- Lipopolysaccharide Biosynthesis / Recycling: 4, 0
- Nucleotide Metabolism: 3, 3
- TCA cycle: 3, 5
- Membrane bioenergetics: 3, 1
- Polyprenyl Metabolism: 3, 2
- Fatty acid activation: 3, 1
- Central Metabolism: 3, 6
- Galactose metabolism: 3, 0
- Glutamate metabolism: 3, 6
- Glyoxylate Metabolism: 3, 2
- Glycerolipid metabolism: 2, 3
- Alternate Carbon and Nitrogen source, Amines and Polyamines Metabolism: 2, 1
- Aromatic Compound degradation: 2, 0
- Glycerolipid Synthesis: 2, 1
- Folate biosynthesis: 2, 1
- Riboflavin metabolism: 2, 1
- Fructose and mannose metabolism: 2, 2
- Glyoxylate and dicarboxylate metabolism: 2, 4
- Calvin cycle/Pentose phosphate pathway: 2, 1
- Biomass and maintenance functions: 2, 2
- Gluconeogenesis: 2, 2
- Respiration: 2, 2
- Benzoate degradation: 1, 1
- Urea cycle and metabolism of amino groups: 1, 1
- Propanoate metabolism: 1, 1
- Coenzymes and prosthetic groups: 1, 1
- Purine metabolism (De novo): 1, 2
- IMP Biosynthesis: 1, 2
- Stickland Reaction: 1, 1
- Cellulose Metabolism: 1, 1
- Other Amino Acid Metabolism: 1, 2
- Purine metabolism: 1, 0
- Tetrahydrobiopterin: 1, 0
- Fatty Acid Degradation: 1, 1
- Fatty acid synthesis: 1, 0
- Methane metabolism: 1, 10
- Photosynthesis: 1, 0
- Glycine, serine and threonine metabolism: 1, 0
- One carbon pool by folate: 1, 0
- Glutathione metabolism: 1, 1
- Butanoate metabolism: 1, 1
- Laminarine Metabolism: 1, 1
- Starch and sucrose metabolism: 1, 1
- 1 2 Propanediol Catabolism: 1, 0
- Nicotinate and nicotinamide metabolism: 1, 1
- Photorespiration/Glyoxylate Degredation: 1, 1
- Aromatic Acid Breakdown: 1, 1
- Homogentisate Pathway: 1, 1
- Putative Transporters: 1, 1
- Nucleotides and nucleic acids: 1, 3
- Vitamin B6 metabolism: 1, 1
- Pyridoxine Metabolism: 1, 1
- Alternate Carbon source: 1, 0
- Carbon fixation: 1, 2
- Alanine, aspartate and glutamate metabolism: 1, 1
- Oxidoreduction of electron transfer metabolites: 1, 0
- SUC transport: 1, 0
- Lipopolysaccharide biosynthesis: 1, 1
- Cofactor and Prosthetic Group Metabolism: 1, 3

Biomass reaction Biomass reaction: 0.000215957 10-Formyltetrahydrofolate + 0.497466 L-Alanine + 0.000215957 S-Adenosyl-L-methionine + 0.286451 L-Arginine + 0.233442 L-Asparagine + 0.233442 L-Aspartate + 52.4155 ATP + 0.00504062 Calcium + 0.00504062 Chloride + 0.000557809 Coenzyme A + 9.68419e-05 Co2+ + 0.129292 CTP + 0.000686609 Cu2+ + 0.0886878 L-Cysteine + 0.0253397 DATP + 0.0261638 DCTP + 0.0261638 DGTP + 0.0253397 DTTP + 0.000215957 Flavin adenine dinucleotide oxidized + 0.00650293 Fe2+ + 0.00756142 Fe3+ + 0.254849 L-Glutamine + 0.254849 L-Glutamate + 0.59329 Glycine + 0.208303 GTP + 47.0666 H2O + 0.0917461 L-Histidine + 0.281354 L-Isoleucine + 0.189029 Potassium + 0.436303 L-Leucine + 0.332324 L-Lysine + 0.148832 L-Methionine + 0.00840103 Magnesium + 0.000215957 5,10-Methylenetetrahydrofolate + 0.000669178 Mn2+ + 9.68419e-05 Menaquinol 8 + 0.00177318 Nicotinamide adenine dinucleotide + 0.000432883 Nicotinamide adenine dinucleotide phosphate + 0.179414 L-Phenylalanine + 0.214074 L-Proline + 0.000215957 Pyridoxal 5'-phosphate + 0.000215957 Riboflavin + 0.208977 L-Serine + 0.004201 Sulfate + 0.000215957 5,6,7,8-Tetrahydrofolate + 0.000215957 Thiamine diphosphate + 0.245675 L-Threonine + 0.0550478 L-Tryptophan + 0.133541 L-Tyrosine + 0.0968419 Undecaprenyl-diphospho-N-acetylmuramoyl-(N-acetylglucosamine)-L-ala-D-glu-meso-2,6-diaminopimeloyl-D-ala-D-ala + 0.139553 UTP + 0.409798 L-Valine + 0.000330231 Zinc => 52.2462 ADP + 52.2462 H+ + 52.242 Phosphate + 0.749462 Diphosphate